Pathway: Purine metabolism - Pandoraea fibrosis
KEGG pathway pfib00230
Organism: Pandoraea fibrosis (Prokaryotes > Bacteria > Betaproteobacteria > Pandoraea)
Genes are placed on KEGG's reference pathway by orthology. The organism may not use every step.
Class: Metabolism > Nucleotide metabolism

## De novo purine biosynthesis, PRPP + glutamine => IMP (module M00048, complete in this genome)
1. 5-Phospho-alpha-D-ribose 1-diphosphate + L-Glutamine => 5-Phosphoribosylamine. 5-Phosphoribosylamine + Diphosphate + L-Glutamate <=> L-Glutamine + 5-Phospho-alpha-D-ribose 1-diphosphate + H2O (R01072, EC 2.4.2.14). Catalysed by amidophosphoribosyltransferase: purF (PI93_018170).
2. 5-Phosphoribosylamine => 5'-Phosphoribosylglycinamide. ATP + 5-Phosphoribosylamine + Glycine <=> ADP + Orthophosphate + 5'-Phosphoribosylglycinamide (R04144, EC 6.3.4.13). Catalysed by phosphoribosylamine---glycine ligase: purD (PI93_009255).
3. 5'-Phosphoribosylglycinamide => 5'-Phosphoribosyl-N-formylglycinamide. 10-Formyltetrahydrofolate + 5'-Phosphoribosylglycinamide <=> Tetrahydrofolate + 5'-Phosphoribosyl-N-formylglycinamide (R04325, EC 2.1.2.2). Catalysed by phosphoribosylglycinamide formyltransferase 1: PI93_008775. Alternatively: Formate + ATP + 5'-Phosphoribosylglycinamide <=> ADP + Orthophosphate + 5'-Phosphoribosyl-N-formylglycinamide (R06974, EC 6.3.1.21). Catalysed by phosphoribosylglycinamide formyltransferase 2: purT (PI93_017465).
4. 5'-Phosphoribosyl-N-formylglycinamide => 2-(Formamido)-N1-(5'-phosphoribosyl)acetamidine. ATP + 5'-Phosphoribosyl-N-formylglycinamide + L-Glutamine + H2O <=> ADP + Orthophosphate + 2-(Formamido)-N1-(5'-phosphoribosyl)acetamidine + L-Glutamate (R04463, EC 6.3.5.3). Catalysed by phosphoribosylformylglycinamidine synthase: purL (PI93_014260).
5. 2-(Formamido)-N1-(5'-phosphoribosyl)acetamidine => Aminoimidazole ribotide. ATP + 2-(Formamido)-N1-(5'-phosphoribosyl)acetamidine <=> ADP + Orthophosphate + Aminoimidazole ribotide (R04208, EC 6.3.3.1). Catalysed by phosphoribosylformylglycinamidine cyclo-ligase: purM (PI93_008460).
6. Aminoimidazole ribotide => 5-Carboxyamino-1-(5-phospho-D-ribosyl)imidazole. ATP + Aminoimidazole ribotide + HCO3- <=> ADP + Orthophosphate + 5-Carboxyamino-1-(5-phospho-D-ribosyl)imidazole (R07404, EC 6.3.4.18). Catalysed by 5-(carboxyamino)imidazole ribonucleotide synthase: PI93_010010.
7. 5-Carboxyamino-1-(5-phospho-D-ribosyl)imidazole <=> 1-(5-Phospho-D-ribosyl)-5-amino-4-imidazolecarboxylate (R07405, EC 5.4.99.18). Catalysed by 5-(carboxyamino)imidazole ribonucleotide mutase: purE (PI93_010005).
8. 1-(5-Phospho-D-ribosyl)-5-amino-4-imidazolecarboxylate <=> 1-(5'-Phosphoribosyl)-5-amino-4-(N-succinocarboxamide)-imidazole. ATP + 1-(5-Phospho-D-ribosyl)-5-amino-4-imidazolecarboxylate + L-Aspartate <=> ADP + Orthophosphate + 1-(5'-Phosphoribosyl)-5-amino-4-(N-succinocarboxamide)-imidazole (R04591, EC 6.3.2.6). Catalysed by phosphoribosylaminoimidazole-succinocarboxamide synthase: PI93_010000.
9. 1-(5'-Phosphoribosyl)-5-amino-4-(N-succinocarboxamide)-imidazole <=> 1-(5'-Phosphoribosyl)-5-amino-4-imidazolecarboxamide. 1-(5'-Phosphoribosyl)-5-amino-4-(N-succinocarboxamide)-imidazole <=> Fumarate + 1-(5'-Phosphoribosyl)-5-amino-4-imidazolecarboxamide (R04559, EC 4.3.2.2). Catalysed by adenylosuccinate lyase: purB (PI93_004370).
10. 1-(5'-Phosphoribosyl)-5-amino-4-imidazolecarboxamide => 1-(5'-Phosphoribosyl)-5-formamido-4-imidazolecarboxamide. 10-Formyltetrahydrofolate + 1-(5'-Phosphoribosyl)-5-amino-4-imidazolecarboxamide <=> Tetrahydrofolate + 1-(5'-Phosphoribosyl)-5-formamido-4-imidazolecarboxamide (R04560, EC 2.1.2.3). Catalysed by phosphoribosylaminoimidazolecarboxamide formyltransferase / IMP cyclohydrolase: purH (PI93_006705).
11. 1-(5'-Phosphoribosyl)-5-formamido-4-imidazolecarboxamide <=> IMP. IMP + H2O <=> 1-(5'-Phosphoribosyl)-5-formamido-4-imidazolecarboxamide (R01127, EC 3.5.4.10). Catalysed by phosphoribosylaminoimidazolecarboxamide formyltransferase / IMP cyclohydrolase: purH.

## Purine degradation, xanthine => urea (module M00546, complete in this genome)
1. Xanthine => Urate. Xanthine + NAD+ + H2O <=> Urate + NADH + H+ (R02103, EC 1.17.1.4). Catalysed by xanthine dehydrogenase YagR molybdenum-binding subunit: PI93_021475; xanthine dehydrogenase YagS FAD-binding subunit: PI93_021480; xanthine dehydrogenase small subunit: xdhA (PI93_011110); xanthine dehydrogenase large subunit: xdhB (PI93_011105); xanthine dehydrogenase YagT iron-sulfur-binding subunit: PI93_021485.
2. Urate => 5-Hydroxyisourate. Urate + NADH + H+ + Oxygen <=> 5-Hydroxyisourate + NAD+ + H2O (R09514, EC 1.14.13.113). Catalysed by FAD-dependent urate hydroxylase: PI93_009760.
3. 5-Hydroxyisourate => 5-Hydroxy-2-oxo-4-ureido-2,5-dihydro-1H-imidazole-5-carboxylate. 5-Hydroxyisourate + H2O <=> 5-Hydroxy-2-oxo-4-ureido-2,5-dihydro-1H-imidazole-5-carboxylate (R06601, EC 3.5.2.17). Catalysed by 5-hydroxyisourate hydrolase: uraH (PI93_016335).
4. 5-Hydroxy-2-oxo-4-ureido-2,5-dihydro-1H-imidazole-5-carboxylate => (S)-Allantoin. 5-Hydroxy-2-oxo-4-ureido-2,5-dihydro-1H-imidazole-5-carboxylate <=> (S)-Allantoin + CO2 (R06604, EC 4.1.1.97). Catalysed by 2-oxo-4-hydroxy-4-carboxy-5-ureidoimidazoline decarboxylase: uraD (PI93_016380).
5. (S)-Allantoin <=> Allantoate. (S)-Allantoin + H2O <=> Allantoate (R02425, EC 3.5.2.5). Catalysed by allantoinase: PI93_012515; allantoinase: puuE (PI93_016385).
6. Allantoate <=> Urea. Allantoate + H2O <=> (S)-Ureidoglycolate + Urea (R02422, EC 3.5.3.4). Catalysed by allantoicase: alc (PI93_011485), alc (PI93_016375).

## Adenine ribonucleotide degradation, AMP => Urate (module M00958, complete in this genome)
1. AMP => IMP. Reaction R00181. No gene is listed for this step.
2. IMP => Inosine. IMP + H2O <=> Inosine + Orthophosphate (R01126, EC 3.1.3.5). Catalysed by 5'-nucleotidase: PI93_003895; 5'/3'-nucleotidase: surE (PI93_017825).
3. From the substrate of step 1: AMP => Adenosine. AMP + H2O <=> Adenosine + Orthophosphate (R00183, EC 3.1.3.5). Catalysed by 5'-nucleotidase: PI93_003895; 5'/3'-nucleotidase: surE.
4. Adenosine => Inosine. Adenosine + H2O <=> Inosine + Ammonia (R01560, EC 3.5.4.4). Catalysed by purine-nucleoside/S-methyl-5'-thioadenosine phosphorylase / adenosine deaminase: pgeF (PI93_013790).
5. Inosine <=> Hypoxanthine. Inosine + Orthophosphate <=> Hypoxanthine + alpha-D-Ribose 1-phosphate (R01863, EC 2.4.2.1). Catalysed by purine-nucleoside/S-methyl-5'-thioadenosine phosphorylase / adenosine deaminase: pgeF; purine/pyrimidine-nucleoside phosphorylase: PI93_008565.
6. Hypoxanthine => Xanthine. Hypoxanthine + NAD+ + H2O <=> Xanthine + NADH + H+ (R01768, EC 1.17.1.4). Catalysed by xanthine dehydrogenase YagR molybdenum-binding subunit: PI93_021475; xanthine dehydrogenase YagS FAD-binding subunit: PI93_021480; xanthine dehydrogenase small subunit: xdhA; xanthine dehydrogenase large subunit: xdhB; xanthine dehydrogenase YagT iron-sulfur-binding subunit: PI93_021485.
7. Xanthine => Urate. Reaction R02103 (PI93_021475, PI93_021480, xdhA, xdhB, PI93_021485), as in step 1 of module M00546.

## Guanine ribonucleotide biosynthesis, IMP => GDP,GTP (module M00050, complete in this genome)
1. IMP => Xanthosine 5'-phosphate. IMP + NAD+ + H2O <=> Xanthosine 5'-phosphate + NADH + H+ (R01130, EC 1.1.1.205). Catalysed by IMP dehydrogenase: guaB (PI93_016495).
2. Xanthosine 5'-phosphate => GMP. ATP + Xanthosine 5'-phosphate + Ammonia <=> AMP + Diphosphate + GMP (R01230, EC 6.3.5.2). Catalysed by GMP synthase (glutamine-hydrolysing): PI93_013775, guaA (PI93_016485). Alternatively: ATP + Xanthosine 5'-phosphate + L-Glutamine + H2O <=> AMP + Diphosphate + GMP + L-Glutamate (R01231, EC 6.3.5.2). Catalysed by GMP synthase (glutamine-hydrolysing): PI93_013775, guaA.
3. GMP <=> GDP. ATP + GMP <=> ADP + GDP (R00332, EC 2.7.4.8). Catalysed by guanylate kinase: PI93_012890.
4. GDP <=> GTP. ATP + GDP <=> ADP + GTP (R00330, EC 2.7.4.6). Catalysed by nucleoside-diphosphate kinase: PI93_017790.

## Adenine ribonucleotide biosynthesis, IMP => ADP,ATP (module M00049, complete in this genome)
1. IMP => N6-(1,2-Dicarboxyethyl)-AMP. GTP + IMP + L-Aspartate <=> GDP + Orthophosphate + N6-(1,2-Dicarboxyethyl)-AMP (R01135, EC 6.3.4.4). Catalysed by adenylosuccinate synthase: PI93_002415, PI93_011855, PI93_017720.
2. N6-(1,2-Dicarboxyethyl)-AMP => AMP. N6-(1,2-Dicarboxyethyl)-AMP <=> Fumarate + AMP (R01083, EC 4.3.2.2). Catalysed by adenylosuccinate lyase: purB.
3. AMP <=> ADP. ATP + AMP <=> 2 ADP (R00127, EC 2.7.4.3). Catalysed by adenylate kinase: PI93_008605.
4. ADP <=> ATP. ATP + NDP <=> ADP + Nucleoside triphosphate (R00331, EC 2.7.4.6). Catalysed by nucleoside-diphosphate kinase: PI93_017790.

## Deoxyribonucleotide biosynthesis, ADP/GDP/CDP/UDP => dATP/dGTP/dCTP/dUTP (module M00053, complete in this genome)
1. ADP => dADP. dADP + Thioredoxin disulfide + H2O <=> Thioredoxin + ADP (R02017, EC 1.17.4.1). Catalysed by ribonucleoside-diphosphate reductase alpha chain: PI93_006450; ribonucleoside-diphosphate reductase beta chain: PI93_006460.
2. dADP <=> dATP. ATP + dADP <=> ADP + dATP (R01137, EC 2.7.4.6). Catalysed by nucleoside-diphosphate kinase: PI93_017790.
3. New starting compound: GDP => dGDP. dGDP + Thioredoxin disulfide + H2O <=> GDP + Thioredoxin (R02019, EC 1.17.4.1). Catalysed by ribonucleoside-diphosphate reductase alpha chain: PI93_006450; ribonucleoside-diphosphate reductase beta chain: PI93_006460.
4. dGDP <=> dGTP. ATP + dGDP <=> ADP + dGTP (R01857, EC 2.7.4.6). Catalysed by nucleoside-diphosphate kinase: PI93_017790.
5. New starting compound: CDP => dCDP. dCDP + Thioredoxin disulfide + H2O <=> Thioredoxin + CDP (R02024, EC 1.17.4.1). Catalysed by ribonucleoside-diphosphate reductase alpha chain: PI93_006450; ribonucleoside-diphosphate reductase beta chain: PI93_006460.
6. dCDP => dCTP. ATP + dCDP <=> ADP + dCTP (R02326, EC 2.7.4.6). Catalysed by nucleoside-diphosphate kinase: PI93_017790.
7. New starting compound: UDP => dUDP. dUDP + Thioredoxin disulfide + H2O <=> Thioredoxin + UDP (R02018, EC 1.17.4.1). Catalysed by ribonucleoside-diphosphate reductase alpha chain: PI93_006450; ribonucleoside-diphosphate reductase beta chain: PI93_006460.
8. dUDP => dUTP. ATP + dUDP <=> ADP + dUTP (R02331, EC 2.7.4.6). Catalysed by nucleoside-diphosphate kinase: PI93_017790.

## Guanine ribonucleotide degradation, GMP => Urate (module M00959, complete in this genome)
1. GMP => Guanosine. GMP + H2O <=> Guanosine + Orthophosphate (R01227, EC 3.1.3.5). Catalysed by 5'-nucleotidase: PI93_003895; 5'/3'-nucleotidase: surE.
2. Guanosine <=> Guanine. Guanosine + Orthophosphate <=> Guanine + alpha-D-Ribose 1-phosphate (R02147, EC 2.4.2.1). Catalysed by purine-nucleoside/S-methyl-5'-thioadenosine phosphorylase / adenosine deaminase: pgeF; purine/pyrimidine-nucleoside phosphorylase: PI93_008565.
3. Guanine => Xanthine. Guanine + H2O <=> Xanthine + Ammonia (R01676, EC 3.5.4.3). Catalysed by guanine deaminase: guaD (PI93_011085).
4. Xanthine => Urate. Reaction R02103 (PI93_021475, PI93_021480, xdhA, xdhB, PI93_021485), as in step 1 of module M00546.

## Further reactions
- D-Ribose 5-phosphate => 5-Phospho-alpha-D-ribose 1-diphosphate. ATP + D-Ribose 5-phosphate <=> AMP + 5-Phospho-alpha-D-ribose 1-diphosphate (R01049, EC 2.7.6.1). Catalysed by ribose-phosphate pyrophosphokinase: prs (PI93_002605).
- 1-(5'-Phosphoribosyl)-5-amino-4-imidazolecarboxamide <=> 5-Amino-4-imidazolecarboxyamide. 1-(5'-Phosphoribosyl)-5-amino-4-imidazolecarboxamide + Diphosphate <=> 5-Amino-4-imidazolecarboxyamide + 5-Phospho-alpha-D-ribose 1-diphosphate (R04378, EC 2.4.2.7). Catalysed by adenine phosphoribosyltransferase: PI93_002700.
- AMP => Adenine. AMP + H2O <=> Adenine + D-Ribose 5-phosphate (R00182, EC 3.2.2.4). Catalysed by AMP nucleosidase: PI93_022350.
- Adenine => Hypoxanthine. Adenine + H2O <=> Hypoxanthine + Ammonia (R01244, EC 3.5.4.2). Catalysed by adenine deaminase: PI93_011095.
- Hypoxanthine => IMP. IMP + Diphosphate <=> Hypoxanthine + 5-Phospho-alpha-D-ribose 1-diphosphate (R01132, EC 2.4.2.8). Catalysed by hypoxanthine phosphoribosyltransferase: PI93_006420.
- dAMP <=> dADP. ATP + dAMP <=> ADP + dADP (R01547, EC 2.7.4.3). Catalysed by adenylate kinase: PI93_008605.
- dAMP <=> Deoxyadenosine. dAMP + H2O <=> Deoxyadenosine + Orthophosphate (R02088, EC 3.1.3.5). Catalysed by 5'-nucleotidase: PI93_003895; 5'/3'-nucleotidase: surE.
- AMP <=> Adenine. AMP + Diphosphate <=> Adenine + 5-Phospho-alpha-D-ribose 1-diphosphate (R00190, EC 2.4.2.7). Catalysed by adenine phosphoribosyltransferase: PI93_002700.
- Adenosine <=> AMP. ATP + Adenosine <=> ADP + AMP (R00185, EC 2.7.1.20). Catalysed by adenosine kinase: PI93_006480.
- Adenosine <=> Adenine. Adenosine + Orthophosphate <=> Adenine + alpha-D-Ribose 1-phosphate (R01561, EC 2.4.2.1). Catalysed by purine-nucleoside/S-methyl-5'-thioadenosine phosphorylase / adenosine deaminase: pgeF; purine/pyrimidine-nucleoside phosphorylase: PI93_008565.
- Xanthine => Xanthosine 5'-phosphate. Xanthosine 5'-phosphate + Diphosphate <=> Xanthine + 5-Phospho-alpha-D-ribose 1-diphosphate (R02142, EC 2.4.2.8). Catalysed by hypoxanthine phosphoribosyltransferase: PI93_006420.
- Xanthosine 5'-phosphate => Xanthosine. Xanthosine 5'-phosphate + H2O <=> Xanthosine + Orthophosphate (R02719, EC 3.1.3.5). Catalysed by 5'-nucleotidase: PI93_003895; 5'/3'-nucleotidase: surE.
- Xanthosine <=> Xanthine. Xanthosine + Orthophosphate <=> Xanthine + alpha-D-Ribose 1-phosphate (R02297, EC 2.4.2.1). Catalysed by purine/pyrimidine-nucleoside phosphorylase: PI93_008565.
- (S)-Ureidoglycine => (S)-Ureidoglycolate. (S)-Ureidoglycine + H2O <=> (S)-Ureidoglycolate + Ammonia (R05554, EC 3.5.3.26). Catalysed by (S)-ureidoglycine aminohydrolase: PI93_014955.
- (S)-Ureidoglycolate <=> Urea + Glyoxylate. (S)-Ureidoglycolate <=> Glyoxylate + Urea (R00776, EC 4.3.2.3). Catalysed by ureidoglycolate lyase: PI93_011480, PI93_016370.
- Urea => HCO3- + Ammonia. Urea + 2 H2O <=> HCO3- + 2 Ammonia (R13420, EC 3.5.1.5). Catalysed by urease subunit alpha: ureC (PI93_001380); urease subunit beta: PI93_001385; urease subunit gamma: PI93_001395.
- Oxamate => Oxalate + Ammonia. Oxamate + H2O <=> Oxalate + Ammonia (R11617, EC 3.5.1.126). Catalysed by oxamate amidohydrolase: PI93_000305, ggt (PI93_007245), ggt (PI93_014945).
- P1,P4-Bis(5'-adenosyl)tetraphosphate => ADP. P1,P4-Bis(5'-adenosyl)tetraphosphate + H2O <=> 2 ADP (R00125, EC 3.6.1.41). Catalysed by bis(5'-nucleosyl)-tetraphosphatase (symmetrical): PI93_007095.
- 3',5'-Cyclic AMP => AMP. 3',5'-Cyclic AMP + H2O <=> AMP (R00191, EC 3.1.4.53). Catalysed by 3',5'-cyclic-AMP phosphodiesterase: PI93_010990, PI93_016230.
- Guanine => GMP. GMP + Diphosphate <=> Guanine + 5-Phospho-alpha-D-ribose 1-diphosphate (R01229, EC 2.4.2.8). Catalysed by hypoxanthine phosphoribosyltransferase: PI93_006420.
- dGTP => dGMP. dGTP + H2O <=> dGMP + Diphosphate (R01855, EC 3.6.1.-). Catalysed by XTP/dITP diphosphohydrolase: rdgB (PI93_012875).
- dGMP <=> Deoxyguanosine. dGMP + H2O <=> Deoxyguanosine + Orthophosphate (R01968, EC 3.1.3.5). Catalysed by 5'-nucleotidase: PI93_003895; 5'/3'-nucleotidase: surE.
- dGMP <=> dGDP. ATP + dGMP <=> ADP + dGDP (R02090, EC 2.7.4.8). Catalysed by guanylate kinase: PI93_012890.
- N6-Succino-2-amino-2'-deoxyadenylate => dZMP. N6-Succino-2-amino-2'-deoxyadenylate <=> dZMP + Fumarate (R12851, EC 4.3.2.2). Catalysed by adenylosuccinate lyase: purB.
- dZMP => dZDP. dZMP + ATP <=> dZDP + ADP (R12852, EC 2.7.4.8). Catalysed by guanylate kinase: PI93_012890.
- dZDP => dZTP. dZDP + ATP <=> dZTP + ADP (R12853, EC 2.7.4.6). Catalysed by nucleoside-diphosphate kinase: PI93_017790.
- dGTP => Deoxyguanosine. dGTP + H2O <=> Deoxyguanosine + Triphosphate (R01856, EC 3.1.5.1). Catalysed by dGTPase: PI93_005280.
- GTP => Guanosine 3'-diphosphate 5'-triphosphate. ATP + GTP <=> AMP + Guanosine 3'-diphosphate 5'-triphosphate (R00429, EC 2.7.6.5). Catalysed by GTP pyrophosphokinase: PI93_013290; GTP diphosphokinase / guanosine-3',5'-bis(diphosphate) 3'-diphosphatase: PI93_012900.
- Guanosine 3'-diphosphate 5'-triphosphate <=> Guanosine 3',5'-bis(diphosphate). Guanosine 3'-diphosphate 5'-triphosphate + H2O <=> Guanosine 3',5'-bis(diphosphate) + Orthophosphate (R03409, EC 3.6.1.11, 3.6.1.40). Catalysed by exopolyphosphatase / guanosine-5'-triphosphate,3'-diphosphate pyrophosphatase: ppx (PI93_011600).
- Guanosine 3',5'-bis(diphosphate) <=> GDP. Guanosine 3',5'-bis(diphosphate) + H2O <=> GDP + Diphosphate (R00336, EC 3.1.7.2). Catalysed by GTP diphosphokinase / guanosine-3',5'-bis(diphosphate) 3'-diphosphatase: PI93_012900.
- IDP <=> ITP. ATP + IDP <=> ADP + ITP (R00722, EC 2.7.4.6). Catalysed by nucleoside-diphosphate kinase: PI93_017790.
- ITP => IMP. ITP + H2O <=> IMP + Diphosphate (R00720, EC 3.6.1.66). Catalysed by XTP/dITP diphosphohydrolase: rdgB.
- ADP-ribose => D-Ribose 5-phosphate. ADP-ribose + H2O <=> AMP + D-Ribose 5-phosphate (R01054, EC 3.6.1.13, 3.6.1.-). Catalysed by ADP-ribose diphosphatase: PI93_018400.
- alpha-D-Ribose 1-phosphate <=> D-Ribose 5-phosphate (R01057, EC 5.4.2.2). Catalysed by phosphomannomutase / phosphoglucomutase: PI93_007130.
- XTP => Xanthosine 5'-phosphate. XTP + H2O <=> Xanthosine 5'-phosphate + Diphosphate (R02720, EC 3.6.1.66). Catalysed by XTP/dITP diphosphohydrolase: rdgB.
- dIDP <=> dITP. ATP + dIDP <=> ADP + dITP (R03530, EC 2.7.4.6). Catalysed by nucleoside-diphosphate kinase: PI93_017790.
- dITP => 2'-Deoxyinosine 5'-phosphate. dITP + H2O <=> 2'-Deoxyinosine 5'-phosphate + Diphosphate (R03531, EC 3.6.1.66). Catalysed by XTP/dITP diphosphohydrolase: rdgB.
- 3'-AMP => Adenosine. 3'-AMP + H2O <=> Adenosine + Orthophosphate (R01562, EC 3.1.3.6). Catalysed by 5'/3'-nucleotidase: surE.
- Guanosine 3'-phosphate => Guanosine. Guanosine 3'-phosphate + H2O <=> Guanosine + Orthophosphate (R02148, EC 3.1.3.6). Catalysed by 5'/3'-nucleotidase: surE.
- Sulfate => Adenylyl sulfate. ATP + Sulfate <=> Diphosphate + Adenylyl sulfate (R00529, EC 2.7.7.4). Catalysed by sulfate adenylyltransferase subunit 1: PI93_022110; sulfate adenylyltransferase subunit 2: cysD (PI93_022115).
- Adenylyl sulfate => 3'-Phosphoadenylyl sulfate. ATP + Adenylyl sulfate <=> ADP + 3'-Phosphoadenylyl sulfate (R00509, EC 2.7.1.25). Catalysed by adenylylsulfate kinase: cysC (PI93_015590).

## Compounds on the reference map, across all species
ATP; ADP; CO2; Ammonia; AMP; GDP; Glycine; DNA; GTP; RNA; Glyoxylate; 3'-Phosphoadenylyl sulfate; Adenosine 3',5'-bisphosphate; Sulfate; L-Glutamine; ITP; Urea; IDP; D-Ribose 5-phosphate; 5-Phospho-alpha-D-ribose 1-diphosphate; IMP; dATP; GMP; Adenine; Carbamoyl phosphate; dADP; Oxalate; Adenosine; Adenylyl sulfate; Guanine; Hypoxanthine; dGTP; HCO3-; Inosine; ADP-ribose; Deoxyguanosine; dAMP; dGDP; dGMP; Urate; Xanthine; Guanosine; Allantoate; Deoxyadenosine; 3',5'-Cyclic AMP; (S)-Ureidoglycolate; alpha-D-Ribose 1-phosphate; Xanthosine 5'-phosphate; XTP; Oxalureate; 3',5'-Cyclic GMP; Guanosine 3',5'-bis(diphosphate); P1,P4-Bis(5'-adenosyl)tetraphosphate; P1,P4-Bis(5'-guanosyl) tetraphosphate; dIDP; dITP; 3'-AMP; Oxamate; Xanthosine; (S)-Ureidoglycine; (R)(-)-Allantoin; (S)-Allantoin; 2',3'-Cyclic AMP; N-Formiminoglycine; 5-Phosphoribosylamine; Aminoimidazole ribotide; Adenosine tetraphosphate; Inosine 5'-tetraphosphate; N6-(1,2-Dicarboxyethyl)-AMP; 5'-Phosphoribosylglycinamide; 5-Amino-4-imidazolecarboxyamide; 5'-Phosphoribosyl-N-formylglycinamide; P1,P4-Bis(5'-xanthosyl) tetraphosphate; Guanosine 3'-diphosphate 5'-triphosphate; 2-(Formamido)-N1-(5'-phosphoribosyl)acetamidine; 1-(5'-Phosphoribosyl)-5-amino-4-imidazolecarboxamide; 1-(5'-Phosphoribosyl)-5-formamido-4-imidazolecarboxamide; 1-(5-Phospho-D-ribosyl)-5-amino-4-imidazolecarboxylate; 1-(5'-Phosphoribosyl)-5-amino-4-(N-succinocarboxamide)-imidazole; 5-Aminoimidazole; Deoxyinosine; Urate-3-ribonucleoside; 5-Ureido-4-imidazole carboxylate; 5-Amino-4-imidazole carboxylate; Acetyl adenylate; Guanosine 3'-phosphate; 2',3'-Cyclic GMP; Imidazolone; 2'-Deoxyinosine 5'-phosphate; P1,P3-Bis(5'-adenosyl) triphosphate; 5'-Benzoylphosphoadenosine; 5'-Butyrylphosphoinosine; 5-Hydroxyisourate; 5-Hydroxy-2-oxo-4-ureido-2,5-dihydro-1H-imidazole-5-carboxylate; 5-Carboxyamino-1-(5-phospho-D-ribosyl)imidazole; N6-Succino-2-amino-2'-deoxyadenylate; dZMP; dZDP; dZTP; 8-Hydroxyadenine; 2,8-Dihydroxyadenine

## Modules complete in this genome
- De novo purine biosynthesis, PRPP + glutamine => IMP (M00048)
- Adenine ribonucleotide biosynthesis, IMP => ADP,ATP (M00049)
- Guanine ribonucleotide biosynthesis, IMP => GDP,GTP (M00050)
- Deoxyribonucleotide biosynthesis, ADP/GDP/CDP/UDP => dATP/dGTP/dCTP/dUTP (M00053)
- PRPP biosynthesis, ribose-5P => PRPP (M00005)
- Purine degradation, xanthine => urea (M00546)
- Guanine ribonucleotide degradation, GMP => Urate (M00959)
- Adenine ribonucleotide degradation, AMP => Urate (M00958)

## Related pathways
- Pentose phosphate pathway; Arginine biosynthesis; Alanine, aspartate and glutamate metabolism; Glycine, serine and threonine metabolism; Histidine metabolism; Glyoxylate and dicarboxylate metabolism; Thiamine metabolism; Riboflavin metabolism; Folate biosynthesis
